Thymidylate biosynthesis in Entomospira culicis BR151

Genome GCF_028748145.1 (Spirochaetota); 2 of 7 orthologous groups present.

- Dut, dUTP pyrophosphatase (dUTPase) (COG0756; EC 3.6.1.23): PVA46_RS02910 (WP_167696270.1, 149 aa)
- Tmk, Thymidylate kinase (COG0125; EC 2.7.4.9): PVA46_RS02135 (WP_167695122.1, 216 aa)
Not found in this genome: NrdD (COG1328), Dcd (COG0717), Dut2 (COG4508), ThyA (COG0207), ThyX (COG1351)
